One subsystem of EMBL GEMs Ornithobacterium rhinotracheale DSM 15997, a genome-scale metabolic model of Ornithobacterium rhinotracheale DSM 15997: 10 reactions and 6 genes.
The model file names no subsystems; reactions are grouped by the subsystem or pathway that their identifiers have in BiGG, VMH, KEGG or MetaCyc, so a group may be only a fragment of its pathway.

1. Acetolactate synthase, EC 2.2.1.6
   H+ + 2 Pyruvate => (S)-2-Acetolactate + CO2  (cytosol)
   Genes: ilvN and WP_036601735.1

2. Ketol-acid reductoisomerase (2,3-dihydroxy-3-methylbutanoate), EC 1.1.1.86
   (R)-2,3-Dihydroxy-3-methylbutanoate + NADP+ <=> (S)-2-Acetolactate + H+ + NADPH  (cytosol)

3. Dihydroxy-acid dehydratase (2,3-dihydroxy-3-methylbutanoate), EC 4.2.1.9
   (R)-2,3-Dihydroxy-3-methylbutanoate => 3-Methyl-2-oxobutanoate + H2O  (cytosol)
   Genes: ilvD

4. Valine transaminase, EC 2.6.1.6
   2-Oxoglutarate + L-Valine <=> 3-Methyl-2-oxobutanoate + L-Glutamate  (cytosol)
   Genes: ORNRH_RS11005

5. Isoleucine transaminase, EC 2.6.1.42
   2-Oxoglutarate + L-Isoleucine <=> (S)-3-Methyl-2-oxopentanoate + L-Glutamate  (cytosol)
   Genes: ORNRH_RS11005

6. Leucine transaminase, EC 2.6.1.67
   2-Oxoglutarate + L-Leucine <=> 4-Methyl-2-oxopentanoate + L-Glutamate  (cytosol)
   Genes: ORNRH_RS11005

7. L-threonine deaminase, EC 4.3.1.19
   L-Threonine => 2-Oxobutanoate + Ammonium  (cytosol)
   Genes: ilvA or ORNRH_RS10580

8. 2-aceto-2-hydroxybutanoate synthase, EC 2.2.1.6
   2-Oxobutanoate + H+ + Pyruvate => (S)-2-Aceto-2-hydroxybutanoate + CO2  (cytosol)
   Genes: ilvN and WP_036601735.1

9. Ketol-acid reductoisomerase (2-Acetolactate), EC 1.1.1.86
   (S)-2-Aceto-2-hydroxybutanoate + H+ + NADPH <=> (R)-2,3-Dihydroxy-3-methylpentanoate + NADP+  (cytosol)

10. Dihydroxy-acid dehydratase (2,3-dihydroxy-3-methylpentanoate), EC 4.2.1.9
   (R)-2,3-Dihydroxy-3-methylpentanoate => (S)-3-Methyl-2-oxopentanoate + H2O  (cytosol)
   Genes: ilvD

Genes: ilvN, WP_036601735.1, ilvD, ORNRH_RS11005, ilvA, ORNRH_RS10580

Subsystem: Valine, leucine, and isoleucine metabolism